A KEGG organism pathway
Organism: Providencia heimbachae (Prokaryotes > Bacteria > Enterobacteria > Providencia)
Projected from a reference pathway through KEGG orthologs, so not all of it need apply to this organism.

Reaction sequence 1
(1) Sulfate <=> Adenylyl sulfate. ATP + Sulfate <=> Diphosphate + Adenylyl sulfate (R00529, EC 2.7.7.4). Catalysed by sulfate adenylyltransferase subunit 1: cysN (NCTC12003_00947); sulfate adenylyltransferase subunit 2: cysD (NCTC12003_00946).
(2) Adenylyl sulfate => 3'-Phosphoadenylyl sulfate. ATP + Adenylyl sulfate <=> ADP + 3'-Phosphoadenylyl sulfate (R00509, EC 2.7.1.25). Catalysed by adenylylsulfate kinase: cysC (NCTC12003_00948).
(3) 3'-Phosphoadenylyl sulfate => Sulfite. Thioredoxin + 3'-Phosphoadenylyl sulfate <=> Thioredoxin disulfide + Sulfite + Adenosine 3',5'-bisphosphate (R02021, EC 1.8.4.8). Catalysed by phosphoadenosine phosphosulfate reductase: cysH (NCTC12003_00944).
(4) Sulfite <=> Hydrogen sulfide. Hydrogen sulfide + 3 NADP+ + 3 H2O <=> Sulfite + 3 NADPH + 3 H+ (R00858, EC 1.8.1.2). Catalysed by sulfite reductase (NADPH) flavoprotein alpha-component: cysJ (NCTC12003_00942); sulfite reductase (NADPH) hemoprotein beta-component: cysI (NCTC12003_00943).

Reaction sequence 2
(1) L-Serine => O-Acetyl-L-serine. L-Serine + Acetyl-CoA <=> O-Acetyl-L-serine + CoA (R00586, EC 2.3.1.30). Catalysed by serine O-acetyltransferase: cysE (NCTC12003_03895).
(2) O-Acetyl-L-serine + Hydrogen sulfide => L-Cysteine. O-Acetyl-L-serine + Hydrogen sulfide <=> L-Cysteine + Acetate (R00897, EC 2.5.1.47). Catalysed by cysteine synthase: cysK (NCTC12003_01473).

Further reactions
3'-Phosphoadenylyl sulfate => Adenylyl sulfate. 3'-Phosphoadenylyl sulfate + H2O <=> Adenylyl sulfate + Orthophosphate (R00508, EC 3.1.3.7). Catalysed by 3'(2'), 5'-bisphosphate nucleotidase: cysQ (NCTC12003_03662).
O-Succinyl-L-homoserine + Hydrogen sulfide => Succinate + L-Homocysteine. O-Succinyl-L-homoserine + Hydrogen sulfide <=> L-Homocysteine + Succinate (R01288, EC 2.5.1.48). Catalysed by cystathionine gamma-synthase: metB (NCTC12003_03839).
Hydrogen sulfide => Polysulfide. n Hydrogen sulfide + n Quinone <=> Polysulfide + n Hydroquinone (R10152, EC 1.8.5.4). Catalysed by sulfide:quinone oxidoreductase: fccB (NCTC12003_00936).
Dimethyl sulfoxide => Dimethyl sulfide. Dimethyl sulfide + Menaquinone + H2O <=> Dimethyl sulfoxide + Menaquinol (R09501, EC 1.8.5.3). Catalysed by anaerobic dimethyl sulfoxide reductase subunit A: dmsA_2 (NCTC12003_01605), dmsA_7 (NCTC12003_02665), dmsA_4 (NCTC12003_02059); anaerobic dimethyl sulfoxide reductase subunit B: dmsB_2 (NCTC12003_01604), dmsB_7 (NCTC12003_02664), dmsB_4 (NCTC12003_02060); anaerobic dimethyl sulfoxide reductase subunit C: dmsC_2 (NCTC12003_01603), dmsC_4 (NCTC12003_02663), dmsC_3 (NCTC12003_02061).
Thiosulfate => Sulfite. Thiosulfate + Cyanide ion <=> Sulfite + Thiocyanate (R01931, EC 2.8.1.1). Catalysed by thiosulfate/3-mercaptopyruvate sulfurtransferase: sseA (NCTC12003_02875); thiosulfate sulfurtransferase: glpE (NCTC12003_00270).
Tetrathionate => Thiosulfate. Tetrathionate + 2 e- <=> 2 Thiosulfate (R10150). Catalysed by tetrathionate reductase subunit A: ddhA (NCTC12003_02639); tetrathionate reductase subunit B: ddhB (NCTC12003_02641); tetrathionate reductase subunit C: NCTC12003_02640.
L-Homoserine => O-Succinyl-L-homoserine. Succinyl-CoA + L-Homoserine <=> CoA + O-Succinyl-L-homoserine (R01777, EC 2.3.1.46). Catalysed by homoserine O-succinyltransferase/O-acetyltransferase: metA (NCTC12003_00425).

Other genes on the map
cysP (NCTC12003_01465): Thiosulfate-binding protein precursor [K02048]
sbp (NCTC12003_03861): Sulfate starvation-induced protein 2 [K23163]
cysW_3 (NCTC12003_01466): Sulfate transport system permease protein CysW [K02046]
cysW_4 (NCTC12003_01467): Sulfate transport system permease protein CysW [K02047]
cysA_1 (NCTC12003_01468): Sulfate/thiosulfate import ATP-binding protein CysA [K02045; EC 7.3.2.3]

Compounds on the reference map, across all species
Acetate; Succinate; 3'-Phosphoadenylyl sulfate; Adenosine 3',5'-bisphosphate; Sulfate; L-Serine; Acetaldehyde; Sulfur; Sulfite; L-Cysteine; L-Homocysteine; Adenylyl sulfate; Taurine; L-Homoserine; Hydrogen sulfide; Thiosulfate; Methanethiol; Dimethyl sulfide; O-Acetyl-L-serine; O-Succinyl-L-homoserine; Trithionate; Tetrathionate; 2-(Methylthio)ethanesulfonate; S,S-Dimethyl-beta-propiothetin; 3-(Methylthio)propanoate; Dimethyl sulfone; Dimethyl sulfoxide; Methanesulfonic acid; Alkanesulfonate; S-Sulfanylglutathione; Polysulfide; 3-(Methylthio)propanoyl-CoA; 3-(Methylthio)acryloyl-CoA; Protein-trisulfide

Name of this pathway: Sulfur metabolism - Providencia heimbachae
KEGG pathway phei00920
Class: Metabolism > Energy metabolism

Sulfur is an essential element for life and the metabolism of organic sulfur compounds plays an important role in the global sulfur cycle. Sulfur occurs in various oxidation states ranging from +6 in sulfate to -2 in sulfide (H2S). Sulfate reduction can occur in both an energy consuming assimilatory pathway and an energy producing dissimilatory pathway. The assimilatory pathway, which is found in a wide range of organisms, produces reduced sulfur compounds for the biosynthesis of S-containing amino acids and does not lead to direct excretion of sulfide. In the dissimilatory pathway, which is restricted to obligatory anaerobic bacterial and archaeal lineages, sulfate (or sulfur) is the terminal electron acceptor of the respiratory chain producing large quantities of inorganic sulfide. Both pathways start from the activation of sulfate by reaction with ATP to form adenylyl sulfate (APS). In the assimilatory pathway APS is converted to 3'-phosphoadenylyl sulfate (PAPS) and then reduced to sulfite, and sulfite is further reduced to sulfide by the assimilatory sulfite reductase. In the dissimilatory pathway APS is directly reduced to sulfite, and sulfite is further reduced to sulfide by the dissimilatory sulfite reductase. The capacity for oxidation of sulfur is quite widespread among bacteria and archaea, comprising phototrophs and chemolithoautotrophs. The SOX (sulfur-oxidation) system is a well-known sulfur oxidation pathway and is found in both photosynthetic and non-photosynthetic sulfur-oxidizing bacteria. Green sulfur bacteria and purple sulfur bacteria carry out anoxygenic photosynthesis with reduced sulfur compounds such as sulfide and elemental sulfur, as well as thiosulfate (in some species with the SOX system), as the electron donor for photoautotrophic growth. In some chemolithoautotrophic sulfur oxidizers (such as Thiobacillus denitrificans), it has been suggested that dissimilatory sulfur reduction enzymes operate in the reverse direction, forming a sulfur oxidation pathway from sulfite to APS and then to sulfate.

Modules complete in this genome
Cysteine biosynthesis, serine => cysteine (M00021)
Assimilatory sulfate reduction, sulfate => H2S (M00176)

Related pathways
Glycine, serine and threonine metabolism; Cysteine and methionine metabolism; Methane metabolism; Other carbon fixation pathways
